Carbohydrate metabolism > sucrose metabolism > biosynthesis > cytosolic phosphoglucose isomerase
Tripterygium wilfordii, MapMan bin assignment (PLAZA 5.0)

Identifier: 3.1.2.4
Parent bin: Carbohydrate metabolism > sucrose metabolism > biosynthesis

Genes assigned to this bin (1):
- TWI56G0595
